Pathway: Plant-pathogen interaction - Vigna radiata (mung bean)
KEGG pathway vra04626
Organism: Vigna radiata (mung bean) (Eukaryotes > Plants > Eudicots > Pea family)
Derived from the reference map by orthology, which does not show that the pathway is active here.
Class: Organismal Systems > Environmental adaptation

Plants lack animal-like adaptive immunity mechanisms, and therefore have evolved a specific system with multiple layers against invading pathogens. The primary response includes the perception of pathogens by cell-surface pattern-recognition receptors (PRRs) and is referred to as PAMP-triggered immunity (PTI). Activation of FLS2 and EFR triggers MAPK signaling pathway that activates defense genes for antimictobial compounds. The increase in the cytosolic Ca2+ concentration is also a regulator for production of reactive oxygen species and localized programmed cell death/hypersensitive response. The secondary response is called effector-triggered immunity (ETI). Pathogens can acquire the ability to suppress PTI by directly injecting effector proteins into the plant cell through secretion systems. In addition, pathogens can manipulate plant hormone signaling pathways to evade host immune responses using coronatine toxin. Some plants possess specific intracellular surveillance proteins (R proteins) to monitor the presence of pathogen virulence proteins. This ETI occurs with localized programmed cell death to arrest pathogen growth, resulting in cultivar-specific disease resistance.

Interactions and regulation (reference wiring, genes placed by orthology)
  Calcium cation activates 106753197 [CPK] group (106753197 [CPK], 106753930 [CPK], 106754356 [CPK], 106754669 [CPK], 106757064 [CPK], 106757712 [CPK], 106763852 [CPK], 106764709 [CPK], 106765097 [CPK], 106765152 [CPK], 106765233 [CPK], 106765905 [CPK], 106766738 [CPK], 106767050 [CPK], 106768224 [CPK], 106768380 [CPK], 106768788 [CPK], 106769066 [CPK], 106769484 [CPK], 106770752 [CPK], 106770988 [CPK], 106771279 [CPK], 106772133 [CPK], 106772198 [CPK], 106772233 [CPK], 106772715 [CPK], 106776172 [CPK], 106777786 [CPK], 106777871 [CPK], 106778109 [CPK], 106778483 [CPK], 106778757 [CPK], 106779043 [CPK], 106780369 [CPK]) and 106760800 [RBOH]/106761966 [RBOH].
  106753197 [CPK] group activates 106760800 [RBOH]/106761966 [RBOH] by phosphorylation.

Genes
  106753197: calcium-dependent protein kinase SK5 [K13412; EC 2.7.11.1]
  106753930: CDPK-related kinase 7 isoform X1 [K13412; EC 2.7.11.1]
  106754356: calcium-dependent protein kinase 2 [K13412; EC 2.7.11.1]
  106754669: calcium and calcium/calmodulin-dependent serine/threonine-protein kinase [K13412; EC 2.7.11.1]
  106757064: calcium-dependent protein kinase 1 [K13412; EC 2.7.11.1]
  106757712: calcium-dependent protein kinase 32 [K13412; EC 2.7.11.1]
  106763852: calcium-dependent protein kinase 26 [K13412; EC 2.7.11.1]
  106764709: calcium-dependent protein kinase 2 [K13412; EC 2.7.11.1]
  106765097: calcium-dependent protein kinase 29 isoform X1 [K13412; EC 2.7.11.1]
  106765152: calcium-dependent protein kinase 2 [K13412; EC 2.7.11.1]
  106765233: calcium-dependent protein kinase 2 isoform X1 [K13412; EC 2.7.11.1]
  106765905: calcium-dependent protein kinase 17-like [K13412; EC 2.7.11.1]
  106766738: calcium-dependent protein kinase 10 [K13412; EC 2.7.11.1]
  106767050: calcium-dependent protein kinase 1 [K13412; EC 2.7.11.1]
  106768224: calcium-dependent protein kinase SK5 [K13412; EC 2.7.11.1]
  106768380: calcium-dependent protein kinase 2 [K13412; EC 2.7.11.1]
  106768788: CDPK-related kinase 5 isoform X2 [K13412; EC 2.7.11.1]
  106769066: calcium-dependent protein kinase 28 isoform X1 [K13412; EC 2.7.11.1]
  106769484: CDPK-related kinase 5 [K13412; EC 2.7.11.1]
  106770752: calcium-dependent protein kinase 26 [K13412; EC 2.7.11.1]
  106770988: calcium-dependent protein kinase 4 [K13412; EC 2.7.11.1]
  106771279: calcium-dependent protein kinase 32 [K13412; EC 2.7.11.1]
  106772133: calcium-dependent protein kinase 1 [K13412; EC 2.7.11.1]
  106772198: CDPK-related kinase 7 [K13412; EC 2.7.11.1]
  106772233: calcium-dependent protein kinase 20-like [K13412; EC 2.7.11.1]
  106772715: calcium-dependent protein kinase 4 isoform X2 [K13412; EC 2.7.11.1]
  106776172: CDPK-related kinase 6 [K13412; EC 2.7.11.1]
  106777786: calcium-dependent protein kinase 28-like [K13412; EC 2.7.11.1]
  106777871: calcium-dependent protein kinase 3 isoform X1 [K13412; EC 2.7.11.1]
  106778109: CDPK-related kinase 5 [K13412; EC 2.7.11.1]
  106778483: calcium-dependent protein kinase 24 [K13412; EC 2.7.11.1]
  106778757: calcium-dependent protein kinase 10 [K13412; EC 2.7.11.1]
  106779043: calcium-dependent protein kinase 13 [K13412; EC 2.7.11.1]
  106780369: CDPK-related kinase 3 [K13412; EC 2.7.11.1]
  106760800: respiratory burst oxidase homolog protein E [K13447; EC 1.6.3.-, 1.11.1.-]
  106761966: respiratory burst oxidase homolog protein [K13447; EC 1.6.3.-, 1.11.1.-]

Compounds on the reference map, across all species
Hydrogen peroxide; Calcium cation; Nitric oxide; Superoxide; Hydroxyl radical

Related pathways
  Endocytosis
